cardiolipin biosynthesis I

Organism: Yersinia pestis CO92
Source: YPES214092Cyc 21.5 (computationally predicted pathway/genome database)

Identifier: PWY-5668
Pathway class: Cardiolipin Biosynthesis
Part of: phospholipid biosynthesis I
Linked pathways: a CDP-diacylglycerol -> CDP-diacylglycerol biosynthesis I; dihydroxyacetone phosphate -> glycolysis I (from glucose-6P)
Evidence: computational

Reaction steps:
1. a CDP-diacylglycerol + sn-glycerol 3-phosphate => CMP + 1-(3-sn-phosphatidyl)-sn-glycerol 3-phosphate + H+ (EC 2.7.8.5; PHOSPHAGLYPSYN-RXN)
   enzyme: phosphatidylglycerophosphate synthetase, encoded by pgsA (YPO1867)
2. 1-(3-sn-phosphatidyl)-sn-glycerol 3-phosphate + H2O => an L-1-phosphatidyl-sn-glycerol + phosphate (EC 3.1.3.27; PGPPHOSPHA-RXN)
   enzyme: phosphatidylglycerophosphatase B, encoded by pgpB (YPO2223)
   enzyme: phosphatidylglycerophosphatase A, encoded by pgpA (YPO3179)
3. 2 L-1-phosphatidyl-sn-glycerol => a cardiolipin + glycerol (EC 2.7.8; CARDIOLIPSYN-RXN)
   enzyme: cardiolipin synthetase, encoded by cls (YPO2188)

Genes (4): pgsA, pgpB, pgpA, cls
